Fatty acid beta-oxidation in Natrialba swarupiae

Class: Lipid metabolism. Proteins placed by automatic annotation (unreviewed entries).

Other members. Genes: FYC77_02280 (A0A5D5AWL3)
